A KEGG organism pathway
Organism: Citromicrobium sp. JL477 (Prokaryotes > Bacteria > Alphaproteobacteria > Citromicrobium)
Projected from a reference pathway through KEGG orthologs, so not all of it need apply to this organism.
Only part of this genome's gene assignments is listed here.

Reaction sequence 1 (genes listed for only part of it):
Step 1: Chorismate => Anthranilate. Chorismate + Ammonia <=> Anthranilate + Pyruvate + H2O (R00985, EC 4.1.3.27). Catalysed by anthranilate synthase component II: WG74_10765. Alternatively: Chorismate + L-Glutamine <=> Anthranilate + Pyruvate + L-Glutamate (R00986, EC 4.1.3.27). Catalysed by anthranilate synthase component II: WG74_10765.
Step 2: Anthranilate <=> N-(5-Phospho-D-ribosyl)anthranilate. Reaction R01073.
Step 3: N-(5-Phospho-D-ribosyl)anthranilate <=> 1-(2-Carboxyphenylamino)-1-deoxy-D-ribulose 5-phosphate. Reaction R03509.
Step 4: 1-(2-Carboxyphenylamino)-1-deoxy-D-ribulose 5-phosphate <=> Indoleglycerol phosphate. Reaction R03508.
Step 5: Indoleglycerol phosphate <=> L-Tryptophan. L-Serine + Indoleglycerol phosphate <=> L-Tryptophan + D-Glyceraldehyde 3-phosphate + H2O (R02722, EC 4.2.1.20). Catalysed by tryptophan synthase alpha chain: trpA (WG74_13715).

Further reactions:
Phosphoenolpyruvate + D-Erythrose 4-phosphate => 2-Dehydro-3-deoxy-D-arabino-heptonate 7-phosphate. Phosphoenolpyruvate + D-Erythrose 4-phosphate + H2O <=> 2-Dehydro-3-deoxy-D-arabino-heptonate 7-phosphate + Orthophosphate (R01826, EC 2.5.1.54). Catalysed by 3-deoxy-7-phosphoheptulonate synthase: WG74_14675.
Indoleglycerol phosphate <=> Indole. Indoleglycerol phosphate <=> Indole + D-Glyceraldehyde 3-phosphate (R02340, EC 4.2.1.20). Catalysed by tryptophan synthase alpha chain: trpA.
Indole => L-Tryptophan. L-Serine + Indole <=> L-Tryptophan + H2O (R00674, EC 4.2.1.20). Catalysed by tryptophan synthase alpha chain: trpA.

The pathway described above: Phenylalanine, tyrosine and tryptophan biosynthesis - Citromicrobium sp. JL477
KEGG pathway cij00400
Class: Metabolism > Amino acid metabolism

Modules complete in this genome:
Shikimate pathway, phosphoenolpyruvate + erythrose-4P => chorismate (M00022)
Tryptophan biosynthesis, chorismate => tryptophan (M00023)
